UDP-alpha-D-glucuronate biosynthesis in Buttiauxella warmboldiae

Class: Nucleotide-sugar biosynthesis. Proteins placed by automatic annotation (unreviewed entries).

Sub-pathway: UDP-alpha-D-glucuronate from UDP-alpha-D-glucose
Step 1 of 1: UDP-glucose 6-dehydrogenase (EC 1.1.1.22). Genes: EHN07_10180 (A0A3N5DFV6)
  UDP-alpha-D-glucose + 2 NAD(+) + H2O = UDP-alpha-D-glucuronate + 2 NADH + 3 H(+) [RHEA:23596]
